Carbohydrates and related molecules in Hyphomonas neptunium ATCC 15444
Subsystem of EMBL GEMs Hyphomonas neptunium ATCC 15444, a genome-scale metabolic model of Hyphomonas neptunium ATCC 15444. It holds 5 reactions and 5 genes.
The model file names no subsystems; reactions are grouped by the subsystem or pathway that their identifiers have in BiGG, VMH, KEGG or MetaCyc, so a group may be only a fragment of its pathway.

1. Aldehyde dehydrogenase  propanal  NAD (ALDD3)
   H2O + Nicotinamide adenine dinucleotide + Propanal => 2 H+ + Nicotinamide adenine dinucleotide - reduced + Propionate (n-C3:0)  (cytosol)
   Genes: WP_011647328.1 or WP_035591105.1

2. FORAMD, EC 3.5.1.49
   H2O + Formamide => Formate + Ammonium  (cytosol)
   Genes: WP_011646352.1

3. Glyoxalate carboligase (GLXCBL), EC 4.1.1.47
   2 Glyoxylate + H+ => CO2 + 2 Hydroxy 3 oxopropanoate  (cytosol)

4. 2 hydroxy 3 oxopropionate reductase  NAD (HOXPRx), EC 1.1.1, 1.1.1.60
   (R)-Glycerate + Nicotinamide adenine dinucleotide <=> H+ + Nicotinamide adenine dinucleotide - reduced + 2 Hydroxy 3 oxopropanoate  (cytosol)
   Genes: WP_011645922.1

5. Maltodextrin glucosidase  dextrin (MLTG6)
   2 H2O + Dextrin => 2 D-Glucose  (cytosol)
   Genes: WP_035590995.1